A KEGG organism pathway
Organism: Symphalangus syndactylus (siamang) (Eukaryotes > Animals > Mammals > Primates)
The steps and any description are KEGG's general ones. This genome's genes are matched to them by orthology.

Interactions and regulation (reference wiring, genes placed by orthology):
Key: -> activation, -| inhibition, => induced expression, =| repressed expression, --- binding, -+- dissociation, ..> indirect effect, -/- lost interaction, ... state change.
EGFR -> GRB2
SOS1/SOS2 --- GRB2
KRAS --- GRB2
KRAS -> BRAF
BRAF phosphorylates MAP2K1
MAP2K1 phosphorylates MAPK1/MAPK3
MAPK1/MAPK3 phosphorylates ETS1
MAPK1/MAPK3 -| ETV7/ETV6

Genes:
PIWIL1 (129459230): aubergine [K02156]
PIWIL3 (129468547): aubergine [K02156]
PIWIL4 (129484783): aubergine [K02156]
PIWIL2 (129491382): aubergine [K02156]
FMN2 (129458739): formin 2 [K02184]
NOTCH1 (129478677): Notch 1 [K02599]
CPEB2 (129464894): cytoplasmic polyadenylation element-binding protein [K02602]
CPEB3 (129469182): cytoplasmic polyadenylation element-binding protein [K02602]
CPEB1 (129482131): cytoplasmic polyadenylation element-binding protein [K02602]
CPEB4 (129485996): cytoplasmic polyadenylation element-binding protein [K02602]
ETS1 (129479858): C-ets-1 [K02678]
SOS1 (129463149): son of sevenless [K03099]
SOS2 (129487914): son of sevenless [K03099]
ETV7 (129473328): ETS translocation variant 6/7 [K03211]
ETV6 (129483349): ETS translocation variant 6/7 [K03211]
EGFR (129489915): epidermal growth factor receptor [K04361; EC 2.7.10.1]
GRB2 (129461542): (RefSeq) growth factor receptor-bound protein 2 isoform X1 [K04364]
BRAF (129485081): B-Raf proto-oncogene serine/threonine-protein kinase [K04365; EC 2.7.11.1]
MAP2K1 (129482364): mitogen-activated protein kinase kinase 1 [K04368; EC 2.7.12.2]
MAPK1 (129467682): mitogen-activated protein kinase 1/3 [K04371; EC 2.7.11.24]
MAPK3 (129492526): mitogen-activated protein kinase 1/3 [K04371; EC 2.7.11.24]
KRAS (129483245): (RefSeq) GTPase KRas [K07827]
NOTCH2 (134734189): Notch 2 [K20994]
NOTCH3 (129459160): Notch 3 [K20995]
NOTCH4 (129473799): Notch 4 [K20996]

The pathway described above: Dorso-ventral axis formation - Symphalangus syndactylus (siamang)
KEGG pathway ssyn04320
Class: Organismal Systems > Development and regeneration
